Naphthalene degradation - Paenarthrobacter nicotinovorans
KEGG pathway pnv00626
Organism: Paenarthrobacter nicotinovorans (Prokaryotes > Bacteria > Actinomycetota > Paenarthrobacter)
The steps and any description are KEGG's general ones. This genome's genes are matched to them by orthology.
Only part of this genome's gene assignments is listed here.
Class: Metabolism > Xenobiotics biodegradation and metabolism

[Reactions]
* 1-Hydroxymethylnaphthalene => 1-Naphthaldehyde. 1-Hydroxymethylnaphthalene + NAD+ <=> 1-Naphthaldehyde + NADH + H+ (R06917, EC 1.1.1.1). Catalysed by alcohol dehydrogenase, propanol-preferring: adhP (JMY29_14790).
* (2-Naphthyl)methanol => 2-Naphthaldehyde. (2-Naphthyl)methanol + NAD+ <=> 2-Naphthaldehyde + NADH + H+ (R06927, EC 1.1.1.1). Catalysed by alcohol dehydrogenase, propanol-preferring: adhP.
